Pathway: Sulfur metabolism - Paraburkholderia caribensis
KEGG pathway bcai00920
Organism: Paraburkholderia caribensis (Prokaryotes > Bacteria > Betaproteobacteria > Paraburkholderia)
Derived from the reference map by orthology, which does not show that the pathway is active here.
Class: Metabolism > Energy metabolism

Sulfur is an essential element for life and the metabolism of organic sulfur compounds plays an important role in the global sulfur cycle. Sulfur occurs in various oxidation states ranging from +6 in sulfate to -2 in sulfide (H2S). Sulfate reduction can occur in both an energy consuming assimilatory pathway and an energy producing dissimilatory pathway. The assimilatory pathway, which is found in a wide range of organisms, produces reduced sulfur compounds for the biosynthesis of S-containing amino acids and does not lead to direct excretion of sulfide. In the dissimilatory pathway, which is restricted to obligatory anaerobic bacterial and archaeal lineages, sulfate (or sulfur) is the terminal electron acceptor of the respiratory chain producing large quantities of inorganic sulfide. Both pathways start from the activation of sulfate by reaction with ATP to form adenylyl sulfate (APS). In the assimilatory pathway APS is converted to 3'-phosphoadenylyl sulfate (PAPS) and then reduced to sulfite, and sulfite is further reduced to sulfide by the assimilatory sulfite reductase. In the dissimilatory pathway APS is directly reduced to sulfite, and sulfite is further reduced to sulfide by the dissimilatory sulfite reductase. The capacity for oxidation of sulfur is quite widespread among bacteria and archaea, comprising phototrophs and chemolithoautotrophs. The SOX (sulfur-oxidation) system is a well-known sulfur oxidation pathway and is found in both photosynthetic and non-photosynthetic sulfur-oxidizing bacteria. Green sulfur bacteria and purple sulfur bacteria carry out anoxygenic photosynthesis with reduced sulfur compounds such as sulfide and elemental sulfur, as well as thiosulfate (in some species with the SOX system), as the electron donor for photoautotrophic growth. In some chemolithoautotrophic sulfur oxidizers (such as Thiobacillus denitrificans), it has been suggested that dissimilatory sulfur reduction enzymes operate in the reverse direction, forming a sulfur oxidation pathway from sulfite to APS and then to sulfate.

## Assimilatory sulfate reduction, sulfate => H2S (module M00176, complete in this genome)
1) Sulfate <=> Adenylyl sulfate. ATP + Sulfate <=> Diphosphate + Adenylyl sulfate (R00529, EC 2.7.7.4). Catalysed by sulfate adenylyltransferase subunit 1: K788_0008372; sulfate adenylyltransferase subunit 2: K788_0008371.
2) Adenylyl sulfate => 3'-Phosphoadenylyl sulfate. ATP + Adenylyl sulfate <=> ADP + 3'-Phosphoadenylyl sulfate (R00509, EC 2.7.1.25). Catalysed by adenylylsulfate kinase: K788_0007807.
3) 3'-Phosphoadenylyl sulfate => Sulfite. Thioredoxin + 3'-Phosphoadenylyl sulfate <=> Thioredoxin disulfide + Sulfite + Adenosine 3',5'-bisphosphate (R02021, EC 1.8.4.8). Catalysed by phosphoadenosine phosphosulfate reductase: K788_0008370.
4) Sulfite <=> Hydrogen sulfide. Hydrogen sulfide + 3 NADP+ + 3 H2O <=> Sulfite + 3 NADPH + 3 H+ (R00858, EC 1.8.1.2). Catalysed by sulfite reductase (NADPH) flavoprotein alpha-component: K788_0004280; sulfite reductase (NADPH) hemoprotein beta-component: K788_0001201, K788_0008368.

## Cysteine biosynthesis, serine => cysteine (module M00021, complete in this genome)
1) L-Serine => O-Acetyl-L-serine. L-Serine + Acetyl-CoA <=> O-Acetyl-L-serine + CoA (R00586, EC 2.3.1.30). Catalysed by serine O-acetyltransferase: K788_0003710, K788_0001435, K788_0007688.
2) O-Acetyl-L-serine + Hydrogen sulfide => L-Cysteine. O-Acetyl-L-serine + Hydrogen sulfide <=> L-Cysteine + Acetate (R00897, EC 2.5.1.47). Catalysed by cysteine synthase: K788_0001396.

## Dimethylsulfoniopropionate (DMSP) degradation, demethylation pathway, DMSP => methanethiol (module M00990, partly present)
1) S,S-Dimethyl-beta-propiothetin => 3-(Methylthio)propanoate. Reaction R10333. No gene is listed for this step.
2) 3-(Methylthio)propanoate => 3-(Methylthio)propanoyl-CoA. ATP + 3-(Methylthio)propanoate + CoA <=> AMP + Diphosphate + 3-(Methylthio)propanoyl-CoA (R10820, EC 6.2.1.44). Catalysed by 3-(methylthio)propionyl---CoA ligase: K788_0004447, K788_0002998, K788_0000303.
3) 3-(Methylthio)propanoyl-CoA => 3-(Methylthio)acryloyl-CoA. 3-(Methylthio)propanoyl-CoA + Acceptor <=> 3-(Methylthio)acryloyl-CoA + Reduced acceptor (R11130, EC 1.3.99.41). Catalysed by 3-(methylsulfanyl)propanoyl-CoA dehydrogenase: K788_0003400, K788_0000365, K788_0008386.
4) 3-(Methylthio)acryloyl-CoA => Methanethiol + Acetaldehyde. Reaction R10936. No gene is listed for this step.

## Further reactions
Thiosulfate => Sulfate. Thiosulfate + 5 H2O + 8 Ferricytochrome c <=> 2 Sulfate + 8 Ferrocytochrome c + 10 H+ (R10151). Catalysed by sulfane dehydrogenase subunit SoxC: K788_0001911; S-disulfanyl-L-cysteine oxidoreductase SoxD: K788_0001912.
Sulfate <=> Adenylyl sulfate. ADP + Sulfate <=> Orthophosphate + Adenylyl sulfate (R00530, EC 2.7.7.5). Catalysed by sulfate adenylyltransferase (ADP) / ATP adenylyltransferase: K788_0001673.
O-Succinyl-L-homoserine + Hydrogen sulfide => Succinate + L-Homocysteine. O-Succinyl-L-homoserine + Hydrogen sulfide <=> L-Homocysteine + Succinate (R01288, EC 2.5.1.-). Catalysed by O-succinylhomoserine sulfhydrylase: K788_0000974.
S-Sulfanylglutathione => Sulfite. S-Sulfanylglutathione + Oxygen + H2O <=> Glutathione + Sulfite (R08678, EC 1.13.11.18). Catalysed by sulfur dioxygenase: K788_0004968.
Methanethiol => Hydrogen sulfide. Methanethiol + Oxygen + H2O <=> Hydrogen sulfide + Formaldehyde + Hydrogen peroxide (R01851, EC 1.8.3.4). Catalysed by methanethiol oxidase: K788_0000771.
Thiosulfate => Sulfite. Thiosulfate + Cyanide ion <=> Sulfite + Thiocyanate (R01931, EC 2.8.1.1). Catalysed by thiosulfate/3-mercaptopyruvate sulfurtransferase: K788_0000382.
L-Homoserine => O-Succinyl-L-homoserine. Succinyl-CoA + L-Homoserine <=> CoA + O-Succinyl-L-homoserine (R01777, EC 2.3.1.46). Catalysed by homoserine O-acetyltransferase/O-succinyltransferase: K788_0000678, K788_0003482, K788_0000241.
Alkanesulfonate => Sulfite. Alkanesulfonate + Reduced FMN + Oxygen <=> Aldehyde + FMN + Sulfite + H2O (R07210, EC 1.14.14.5). Catalysed by FMN reductase: K788_0007611; alkanesulfonate monooxygenase: K788_0002516, K788_0001598, K788_0006150.
Methanesulfonic acid => Sulfite. Methanesulfonic acid + Reduced FMN + Oxygen <=> FMN + Sulfite + H2O + Formaldehyde (R10206, EC 1.14.14.34, 1.14.14.5). Catalysed by FMN reductase: K788_0007611; alkanesulfonate monooxygenase: K788_0002516, K788_0001598, K788_0006150.

## Other genes on the map
K788_0004154: Sulfate and thiosulfate binding protein CysP [K02048]
K788_0002541: Sulfate and thiosulfate binding protein CysP [K23163]
K788_0002542: Sulfate transport system permease protein CysT [K02046]
K788_0002543: Sulfate transport system permease protein CysW [K02047]
K788_0002544: Sulfate and thiosulfate import ATP-binding protein CysA [K02045; EC 7.3.2.3]
K788_0001270: Taurine-binding periplasmic protein TauA [K15551]
K788_0001451: Taurine-binding periplasmic protein TauA [K15551]
K788_0001272: Taurine transport system permease protein TauC [K15552]
K788_0001453: Taurine transport system permease protein TauC [K15552]
K788_0001271: Taurine transport ATP-binding protein TauB [K10831; EC 7.6.2.7]
K788_0001452: Taurine transport ATP-binding protein TauB [K10831; EC 7.6.2.7]
K788_0008301: Alkanesulfonates-binding protein [K15553]
K788_0006203: ABC-type nitrate/sulfonate/bicarbonate transport system, periplasmic component protein [K15553]
K788_0006165: ABC-type nitrate/sulfonate/bicarbonate transport system, periplasmic component protein [K15553]
K788_0001917: Alkanesulfonates-binding protein [K15553]
K788_0001405: Alkanesulfonates-binding protein [K15553]
K788_0001372: ABC transporter substrate-binding protein [K15553]
K788_0000724: ABC-type nitrate/sulfonate/bicarbonate transport system, periplasmic component protein [K15553]
K788_0006155: ABC-type nitrate/sulfonate/bicarbonate transport system, periplasmic component protein [K15553]
K788_0006163: ABC-type nitrate/sulfonate/bicarbonate transport system, periplasmic component protein [K15553]
K788_0007953: ABC-type nitrate/sulfonate/bicarbonate transport system, periplasmic component protein [K15553]
K788_0002201: ABC-type nitrate/sulfonate/bicarbonate transport system, periplasmic component protein [K15553]
K788_0006160: ABC-type nitrate/sulfonate/bicarbonate transport system, periplasmic component protein [K15553]
K788_0005269: Taurine-binding periplasmic protein TauA [K15553]
K788_0006145: Alkanesulfonates-binding protein [K15553]
K788_0002517: Alkanesulfonates transport system permease protein [K15554]
K788_00031265: ABC transporter permease [K15554]
K788_0001916: Alkanesulfonates transport system permease protein [K15554]
K788_0001915: Alkanesulfonates transport system permease protein [K15554]
K788_0001374: Alkanesulfonates transport system permease protein [K15554]
K788_0005272: Taurine transport system permease protein TauC [K15554]
K788_0007955: ABC-type nitrate/sulfonate/bicarbonate transport system, permease component [K15554]
K788_0006162: Alkanesulfonates transport system permease protein [K15554]
K788_0006146: Organosulfonate ABC transporter permease protein [K15554]
K788_0002518: Alkanesulfonates ABC transporter ATP-binding protein [K15555; EC 7.6.2.14]
K788_00031270: sulfonate ABC transporter ATP-binding protein SsuB [K15555; EC 7.6.2.14]
K788_0001914: Alkanesulfonates ABC transporter ATP-binding protein [K15555; EC 7.6.2.14]
K788_0001373: ABC-type nitrate/sulfonate/bicarbonate transport system, ATPase component [K15555; EC 7.6.2.14]
K788_0005271: Taurine transport ATP-binding protein TauB [K15555; EC 7.6.2.14]
K788_0006161: ABC-type nitrate/sulfonate/bicarbonate transport system, ATPase component [K15555; EC 7.6.2.14]
K788_0007954: ABC-type nitrate/sulfonate/bicarbonate transport system, ATPase component [K15555; EC 7.6.2.14]
K788_0006147: Organosulfonate ABC transporter ATP-binding protein [K15555; EC 7.6.2.14]

## Modules complete in this genome
Cysteine biosynthesis, serine => cysteine (M00021)
Assimilatory sulfate reduction, sulfate => H2S (M00176)
